Isopentenyl diphosphate biosynthesis via DXP pathway in Paenibacillus oryzae

Class: Isoprenoid biosynthesis. Proteins placed by automatic annotation (unreviewed entries).

Sub-pathway: isopentenyl diphosphate from 1-deoxy-D-xylulose 5-phosphate
Step 1 of 6: 1-deoxy-D-xylulose-5-phosphate reductoisomerase (EC 1.1.1.267). Genes: dxr (A7K91_16380, A0A1A5YMG3)
  2-C-methyl-D-erythritol 4-phosphate + NADP(+) = 1-deoxy-D-xylulose 5-phosphate + NADPH + H(+) [RHEA:13717]
Step 2 of 6: 2-C-methyl-D-erythritol 4-phosphate cytidylyltransferase (EC 2.7.7.60). Genes: ispD (A7K91_14735, A0A1A5YRU6)
  2-C-methyl-D-erythritol 4-phosphate + CTP + H(+) = 4-CDP-2-C-methyl-D-erythritol + diphosphate [RHEA:13429]
Step 3 of 6: 4-(cytidine 5'-diphospho)-2-C-methyl-D-erythritol kinase (EC 2.7.1.148). Genes: ispE (A7K91_02840, A0A1A5YAA2)
  4-CDP-2-C-methyl-D-erythritol + ATP = 4-CDP-2-C-methyl-D-erythritol 2-phosphate + ADP + H(+) [RHEA:18437]
Step 4 of 6: 2-C-methyl-D-erythritol 2,4-cyclodiphosphate synthase (EC 4.6.1.12). Genes: ispF (A7K91_14730, A0A1A5YRR6)
  4-CDP-2-C-methyl-D-erythritol 2-phosphate = 2-C-methyl-D-erythritol 2,4-cyclic diphosphate + CMP [RHEA:23864]
Step 5 of 6: (E)-4-hydroxy-3-methylbut-2-enyl-diphosphate synthase (flavodoxin) (EC 1.17.7.3). Genes: ispG (A7K91_09835, A0A1A5YS89)
  (2E)-4-hydroxy-3-methylbut-2-enyl diphosphate + oxidized [flavodoxin] + H2O + 2 H(+) = 2-C-methyl-D-erythritol 2,4-cyclic diphosphate + reduced [flavodoxin] [RHEA:43604]
Step 6 of 6: 4-hydroxy-3-methylbut-2-enyl diphosphate reductase (EC 1.17.7.4). Genes: ispH (A7K91_13260, A0A1A5YFP7)
  isopentenyl diphosphate + 2 oxidized [2Fe-2S]-[ferredoxin] + H2O = (2E)-4-hydroxy-3-methylbut-2-enyl diphosphate + 2 reduced [2Fe-2S]-[ferredoxin] + 2 H(+) [RHEA:24488]
  dimethylallyl diphosphate + 2 oxidized [2Fe-2S]-[ferredoxin] + H2O = (2E)-4-hydroxy-3-methylbut-2-enyl diphosphate + 2 reduced [2Fe-2S]-[ferredoxin] + 2 H(+) [RHEA:24825]
